Organism: Porphyromonas loveana. Proteins placed by automatic annotation (unreviewed entries).

Sub-pathway: protein N(6)-(lipoyl)lysine from octanoyl-[acyl-carrier-protein]
Step 1 of 2: lipoyl(octanoyl) transferase (EC 2.3.1.181). Genes: lipB (C7382_11261, A0A2U1F944)
  octanoyl-[ACP] + L-lysyl-[protein] = N(6)-octanoyl-L-lysyl-[protein] + holo-[ACP] + H(+) [RHEA:17665]
Step 2 of 2: lipoyl synthase (EC 2.8.1.8). Genes: lipA (C7382_11545, A0A2U1F7H2)
  [[Fe-S] cluster scaffold protein carrying a second [4Fe-4S](2+) cluster] + N(6)-octanoyl-L-lysyl-[protein] + 2 oxidized [2Fe-2S]-[ferredoxin] + 2 S-adenosyl-L-methionine + 4 H(+) = [[Fe-S] cluster scaffold protein] + N(6)-[(R)-dihydrolipoyl]-L-lysyl-[protein] + 4 Fe(3+) + 2 hydrogen sulfide + 2 5'-deoxyadenosine + 2 L-methionine + 2 reduced [2Fe-2S]-[ferredoxin] [RHEA:16585]

Pathway: protein lipoylation via endogenous pathway (protein modification) in Porphyromonas loveana.
